Galactose metabolism in Cognatilysobacter lacus

Class: Carbohydrate metabolism. Proteins placed by automatic annotation (unreviewed entries).

Member: UDP-glucose--hexose-1-phosphate uridylyltransferase (EC 2.7.7.12). Genes: galT (FW784_03330, A0A5D8Z803)
  alpha-D-galactose 1-phosphate + UDP-alpha-D-glucose = alpha-D-glucose 1-phosphate + UDP-alpha-D-galactose [RHEA:13989]
Member: UDP-glucose 4-epimerase (EC 5.1.3.2). Genes: galE (FW784_04125, A0A5D8Z7H5), galE (FW784_02610, A0A5D8Z8G3)
  UDP-alpha-D-glucose = UDP-alpha-D-galactose [RHEA:22168]
